Pathway: Various types of N-glycan biosynthesis - Sarcophilus harrisii (Tasmanian devil)
KEGG pathway shr00513
Organism: Sarcophilus harrisii (Tasmanian devil) (Eukaryotes > Animals > Mammals > other Metatheria)
Genes are placed on KEGG's reference pathway by orthology. The organism may not use every step.
Class: Metabolism > Glycan biosynthesis and metabolism

[Reactions]
* (Glc)3 (GlcNAc)2 (Man)9 (PP-Dol)1 + Protein asparagine => Dolichyl diphosphate + (Glc)3 (GlcNAc)2 (Man)9 (Asn)1. Protein asparagine + G00008 <=> Dolichyl diphosphate + G00009 (R05976, EC 2.4.99.18). Catalysed by dolichyl-diphosphooligosaccharide---protein glycosyltransferase: STT3B (100914144), STT3A (100933132); dolichyl-diphosphooligosaccharide---protein glycosyltransferase subunit 1 (ribophorin I): RPN1 (100929044), 116422544; dolichyl-diphosphooligosaccharide---protein glycosyltransferase subunit 2 (ribophorin II): RPN2 (100929535); dolichyl-diphosphooligosaccharide---protein glycosyltransferase subunit DAD1/OST2: DAD1 (100922251); dolichyl-diphosphooligosaccharide---protein glycosyltransferase subunit DDOST/WBP1: DDOST (100928628); dolichyl-diphosphooligosaccharide---protein glycosyltransferase subunit MAGT1/TUSC3: TUSC3 (100925543), MAGT1 (100932409); oligosaccharyltransferase complex subunit OSTC: OSTC (100931342); transmembrane protein 258: TMEM258 (100935260).
* (GlcNAc)2 (Man)9 (Asn)1 => (GlcNAc)2 (Man)8 (Asn)1. H2O + G00011 <=> D-Mannose + G10694 (R06722, EC 3.2.1.209). Catalysed by endoplasmic reticulum Man9GlcNAc2 1,2-alpha-mannosidase: MAN1B1 (100918683).
* (GlcNAc)2 (Man)8 (Asn)1 => (GlcNAc)2 (Man)5 (Asn)1. G10694 + 3 H2O <=> G00012 + 3 D-Mannose (R12479, EC 3.2.1.113). Catalysed by mannosyl-oligosaccharide alpha-1,2-mannosidase: MAN1A1 (100913792), MAN1C1 (100925784), MAN1A2 (100934193).
* (GlcNAc)2 (Man)5 (Asn)1 => (GlcNAc)3 (Man)5 (Asn)1. UDP-N-acetyl-D-glucosamine + G00012 <=> UDP + G00013 (R05983, EC 2.4.1.101). Catalysed by alpha-1,3-mannosyl-glycoprotein beta-1,2-N-acetylglucosaminyltransferase: MGAT1 (100930793).
* (GlcNAc)3 (Man)5 (Asn)1 => (GlcNAc)3 (Man)3 (Asn)1. G00013 + 2 H2O <=> G00014 + 2 alpha-D-Mannose (R05984, EC 3.2.1.114). Catalysed by alpha-mannosidase II: MAN2A1 (100913308), MAN2A2 (100922248).
* (GlcNAc)3 (Man)3 (Asn)1 => (GlcNAc)4 (Man)3 (Asn)1. UDP-N-acetyl-D-glucosamine + G00014 <=> UDP + G00015 (R05985, EC 2.4.1.143). Catalysed by alpha-1,6-mannosyl-glycoprotein beta-1,2-N-acetylglucosaminyltransferase: MGAT2 (100927464).
* (GlcNAc)4 (Man)3 (Asn)1 => Core fucose. GDP-L-fucose + G00015 <=> GDP + Core fucose (R05988, EC 2.4.1.68). Catalysed by glycoprotein 6-alpha-L-fucosyltransferase: FUT8 (100919552).
* Core fucose => (Gal)2 (GlcNAc)4 (LFuc)1 (Man)3 (Asn)1. 2 UDP-D-galactose + Core fucose <=> 2 UDP + G00017 (R05989, EC 2.4.1.38). Catalysed by beta-1,4-galactosyltransferase 1: B4GALT1 (100929465); beta-1,4-galactosyltransferase 2: B4GALT2 (100918732); beta-1,4-galactosyltransferase 3: B4GALT3 (100917085), 100934965.
* (GlcNAc)3 (Man)3 (Asn)1 => (GlcNAc)3 (LFuc)1 (Man)3 (Asn)1. GDP-L-fucose + G00014 <=> GDP + G10770 (R09319, EC 2.4.1.68). Catalysed by glycoprotein 6-alpha-L-fucosyltransferase: FUT8.
* (Gal)1 (GlcNAc)3 (LFuc)1 (Man)3 (Asn)1 => (Gal)1 (GlcNAc)2 (LFuc)1 (Man)3 (Asn)1. G13057 + H2O <=> N-Acetyl-D-glucosamine + G13058 (R09323, EC 3.2.1.52). Catalysed by hexosaminidase: HEXD (100913534), 100919394.
* UDP-N-acetyl-D-glucosamine + N-Acetyl-D-glucosaminyldiphosphodolichol <=> UDP + N,N'-Chitobiosyldiphosphodolichol (R05970, EC 2.4.1.141). Catalysed by beta-1,4-N-acetylglucosaminyltransferase: ALG13 (100924262), 105751085; beta-1,4-N-acetylglucosaminyltransferase: ALG14 (100930797).
* GDP-D-mannose + N,N'-Chitobiosyldiphosphodolichol <=> GDP + G00003 (R05972, EC 2.4.1.142). Catalysed by beta-1,4-mannosyltransferase: ALG1 (100924461).
* GDP-D-mannose + G00003 <=> GDP + G00004 (R05973, EC 2.4.1.132). Catalysed by alpha-1,3/alpha-1,6-mannosyltransferase: ALG2 (100913580).
* UDP-N-acetyl-D-glucosamine + G00015 <=> UDP + G00020 (R05987, EC 2.4.1.145). Catalysed by alpha-1,3-mannosylglycoprotein beta-1,4-N-acetylglucosaminyltransferase A/B: MGAT4D (100916939), MGAT4A (100920029), MGAT4B (100933355).
* GDP-D-mannose + G00004 <=> GDP + G00005 (R06238, EC 2.4.1.257). Catalysed by alpha-1,3/alpha-1,6-mannosyltransferase: ALG2.
* Dolichyl phosphate D-mannose + G00006 <=> Dolichyl phosphate + G10595 (R06258, EC 2.4.1.258). Catalysed by alpha-1,3-mannosyltransferase: ALG3 (100932630).
* Dolichyl phosphate D-mannose + G10596 <=> Dolichyl phosphate + G10597 (R06260, EC 2.4.1.260). Catalysed by alpha-1,6-mannosyltransferase: ALG12 (100920134).

[Interactions and regulation (reference wiring, genes placed by orthology)]
* MAN1B1 is linked to MAN1A1/MAN1C1/MAN1A2 (relation type not given).
* MAN1A1/MAN1C1/MAN1A2 is linked to MGAT1 (relation type not given).
* MGAT1 is linked to MAN2A1/MAN2A2 (relation type not given).
* MAN2A1/MAN2A2 is linked to MGAT2 (relation type not given).

[Other genes on the map]
* HEXB (100919829): beta-hexosaminidase subunit beta [K12373; EC 3.2.1.52]
* HEXA (100933252): beta-hexosaminidase subunit alpha [K12373; EC 3.2.1.52]
* MGAT4C (100932381): alpha-1,3-mannosyl-glycoprotein 4-beta-N-acetylglucosaminyltransferase C [K13748; EC 2.4.1.201, 2.4.1.145]
* 105750316: LOW QUALITY PROTEIN: alpha-1,3-mannosyl-glycoprotein 4-beta-N-acetylglucosaminyltransferase C-like [K13748; EC 2.4.1.201, 2.4.1.145]
* ST3GAL3 (100917951): CMP-N-acetylneuraminate-beta-1,4-galactoside alpha-2,3-sialyltransferase isoform X1 [K00781; EC 2.4.3.6]
* B4GALNT3 (100918044): beta-1,4-N-acetylgalactosaminyltransferase 3 [K09656; EC 2.4.1.244]
* B4GALNT4 (100921988): N-acetyl-beta-glucosaminyl-glycoprotein 4-beta-N-acetylgalactosaminyltransferase 1 isoform X1 [K09657; EC 2.4.1.244]
* CHST8 (100913993): carbohydrate sulfotransferase 8 [K09672; EC 2.8.2.-]
* CHST9 (100930841): carbohydrate sulfotransferase 9 [K09673; EC 2.8.2.-]

[Modules complete in this genome]
* N-glycosylation by oligosaccharyltransferase (M00072)
